Cyclic AMP-dependent transcription factor ATF-4 (Atf4, UniProt Q61906)

Organism: Mus musculus

Function:
Transcriptional activator. Binds the cAMP response element (CRE) (consensus: 5'-GTGACGT[AC][AG]-3'), a sequence present in many viral and cellular promoters. Binds to asymmetric CRE's as a heterodimer and to palindromic CRE's as a homodimer. Cooperates with FOXO1 in osteoblasts to regulate glucose homeostasis through suppression of beta-cell production and decrease in insulin production. Regulates the induction of DDIT3/CHOP and asparagine synthetase (ASNS) in response to ER stress. In concert with DDIT3/CHOP, activates the transcription of TRIB3 and promotes ER stress-induced neuronal apoptosis by regulating the transcriptional induction of BBC3/PUMA. Activates transcription of SIRT4. Regulates the circadian expression of the core clock component PER2 and the serotonin transporter SLC6A4. Binds in a circadian time-dependent manner to the cAMP response elements (CRE) in the SLC6A4 and PER2 promoters and periodically activates the transcription of these genes.

Regulation:
cAMP-dependent protein kinase catalytic subunit alpha activates (+) [Cyclic AMP-dependent transcription factor ATF-4:Phosphate]
[Cyclic AMP-dependent transcription factor ATF-4:Phosphate] activates (+) Follitropin subunit beta
[Cyclic AMP-dependent transcription factor ATF-4:Phosphate] activates (+) Lutropin subunit beta
[Cyclic AMP-dependent transcription factor ATF-4:Phosphate] activates (+) Glycoprotein hormones alpha chain